(R)-mevalonate degradation in Virgibacillus profundi

Class: Metabolic intermediate metabolism. Proteins placed by automatic annotation (unreviewed entries).

Sub-pathway: (S)-3-hydroxy-3-methylglutaryl-CoA from (R)-mevalonate
Step 1 of 1: hydroxymethylglutaryl-CoA reductase (EC 1.1.1.88). Genes: CIL05_17610 (A0A2A2IAU7)
  (R)-mevalonate + 2 NAD(+) + CoA = (3S)-3-hydroxy-3-methylglutaryl-CoA + 2 NADH + 2 H(+) [RHEA:14833]
